Galactose metabolism - Corynebacterium resistens
KEGG pathway crd00052
Organism: Corynebacterium resistens (Prokaryotes > Bacteria > Actinomycetota > Corynebacterium)
Genes are placed on KEGG's reference pathway by orthology. The organism may not use every step.
Class: Metabolism > Carbohydrate metabolism

## Galactose degradation, Leloir pathway, galactose => alpha-D-glucose-1P (module M00632, complete in this genome)
1) D-Galactose <=> alpha-D-Galactose (R10619, EC 5.1.3.3). Catalysed by aldose 1-epimerase: CRES_0191.
2) alpha-D-Galactose => alpha-D-Galactose 1-phosphate. ATP + alpha-D-Galactose <=> ADP + alpha-D-Galactose 1-phosphate (R01092, EC 2.7.1.6). Catalysed by galactokinase: galK (CRES_0195).
3) alpha-D-Galactose 1-phosphate + UDP-glucose <=> UDP-alpha-D-galactose + D-Glucose 1-phosphate. UDP-glucose + alpha-D-Galactose 1-phosphate <=> D-Glucose 1-phosphate + UDP-alpha-D-galactose (R00955, EC 2.7.7.12). Catalysed by UDPglucose--hexose-1-phosphate uridylyltransferase: galT (CRES_0194).
4) UDP-alpha-D-galactose <=> UDP-glucose. UDP-glucose <=> UDP-alpha-D-galactose (R00291, EC 5.1.3.2). Catalysed by UDP-glucose 4-epimerase: galE (CRES_0598).

## Further reactions
- UDP-alpha-D-galactose <=> UDP-alpha-D-galactofuranose (R00505, EC 5.4.99.9). Catalysed by UDP-galactopyranose mutase: glf (CRES_0526).
- D-Tagatose 6-phosphate <=> D-Tagatose 1,6-bisphosphate. D-Tagatose 6-phosphate + ATP <=> D-Tagatose 1,6-bisphosphate + ADP (R03236, EC 2.7.1.11). Catalysed by ATP-dependent phosphofructokinase / diphosphate-dependent phosphofructokinase: pfkA (CRES_1382).
- alpha-D-Glucose <=> alpha-D-Glucose 6-phosphate. ATP + alpha-D-Glucose <=> ADP + alpha-D-Glucose 6-phosphate (R01786, EC 2.7.1.2). Catalysed by glucokinase: glk (CRES_0770).
- Sucrose => D-Glucose + D-Fructose. Sucrose + H2O <=> D-Fructose + D-Glucose (R00801, EC 3.2.1.26). Catalysed by beta-fructofuranosidase: scrB (CRES_1460).
- Raffinose => Melibiose. Raffinose + H2O <=> Melibiose + D-Fructose (R02410, EC 3.2.1.26). Catalysed by beta-fructofuranosidase: scrB.
- Stachyose => D-Gal alpha 1->6D-Gal alpha 1->6D-Glucose. Stachyose + H2O <=> D-Gal alpha 1->6D-Gal alpha 1->6D-Glucose + D-Fructose (R03635, EC 3.2.1.26). Catalysed by beta-fructofuranosidase: scrB.
- D-Glucose 1-phosphate <=> UDP-glucose. UTP + D-Glucose 1-phosphate <=> Diphosphate + UDP-glucose (R00289, EC 2.7.7.9). Catalysed by UTP--glucose-1-phosphate uridylyltransferase: galU (CRES_1659).
- D-Glucose 1-phosphate <=> alpha-D-Glucose 6-phosphate (R00959, EC 5.4.2.2). Catalysed by phosphoglucomutase: pgm (CRES_0394).

## Modules complete in this genome
- Galactose degradation, Leloir pathway, galactose => alpha-D-glucose-1P (M00632)
- UDP-Gal biosynthesis, Gal => UDP-Gal (M00554)
- UDP-Galf biosynthesis, UDP-Glc => UDP-Galf (M01004)
